Pathway: Taurine and hypotaurine metabolism - Schlesneria sp. DSM 10557
KEGG pathway schl00430
Organism: Schlesneria sp. DSM 10557 (Prokaryotes > Bacteria > Planctomycetota > Schlesneria)
Derived from the reference map by orthology, which does not show that the pathway is active here.
Only part of this genome's gene assignments is listed here.
Class: Metabolism > Metabolism of other amino acids

[Reactions]
* Acetyl-CoA <=> Acetyl phosphate. Acetyl-CoA + Orthophosphate <=> CoA + Acetyl phosphate (R00230, EC 2.3.1.8). Catalysed by phosphate acetyltransferase: pta (QJS52_19075); putative phosphotransacetylase: pduL (QJS52_12790).
* Taurine => 5-L-Glutamyl-taurine. (5-L-Glutamyl)-peptide + Taurine <=> Peptide + 5-L-Glutamyl-taurine (R01687, EC 2.3.2.2). Catalysed by gamma-glutamyltranspeptidase / glutathione hydrolase: ggt (QJS52_07000).
* L-Alanine <=> Pyruvate. L-Alanine + NAD+ + H2O <=> Pyruvate + Ammonia + NADH + H+ (R00396, EC 1.4.1.1). Catalysed by alanine dehydrogenase: ald (QJS52_04225).

[Modules complete in this genome]
* Phosphate acetyltransferase-acetate kinase pathway, acetyl-CoA => acetate (M00579)
